Protein homeostasis > ubiquitin-proteasome system > membrane-associated protein degradation > ER-associated protein degradation (ERAD) > substrate processing > ubiquitin-binding adaptor (UFD3)
Lonicera japonica, MapMan bin assignment (PLAZA 5.0)

Identifier: 19.2.4.2.3.2
Parent bin: Protein homeostasis > ubiquitin-proteasome system > membrane-associated protein degradation > ER-associated protein degradation (ERAD) > substrate processing

Genes assigned to this bin (1):
- Lj5A201G28
